Organism: Canis lupus dingo. Proteins placed by automatic annotation (unreviewed entries).

Member: N-acetylglucosaminylphosphatidylinositol deacetylase (EC 3.5.1.89). Genes: PIGL (A0A8C0LC65)
  a 6-(N-acetyl-alpha-D-glucosaminyl)-1-(1,2-diacyl-sn-glycero-3-phospho)-1D-myo-inositol + H2O = a 6-(alpha-D-glucosaminyl)-1-(1,2-diacyl-sn-glycero-3-phospho)-1D-myo-inositol + acetate [RHEA:11660]
Other members. Genes: PIGW (A0A8C0JMA4), PIGX (A0A8C0JPA6), PIGH (A0A8C0JZD5), LOC112640819 (A0A8C0KFE1), PIGS (A0A8C0KFH7), PIGO (A0A8C0KSP2), PIGK (A0A8C0KTY0), PIGN (A0A8C0L126), PIGM (A0A8C0L5Y7), PIGV (A0A8C0LBX0), LOC125755096 (A0A8C0LIZ7), PIGF (A0A8C0LP71), PIGG (A0A8C0LXJ7), ENSCAFG00020005140.1 (A0A8C0QVI8), PIGC (A0A8C0R3Q2)

Pathway: glycosylphosphatidylinositol-anchor biosynthesis (glycolipid biosynthesis) in Canis lupus dingo.
